CDP-diacylglycerol biosynthesis in Pseudomonas syringae pv. tomato str. DC3000

Class: Phospholipid metabolism. Proteins placed by automatic annotation (unreviewed entries).

Sub-pathway: CDP-diacylglycerol from sn-glycerol 3-phosphate
Step 3 of 3: phosphatidate cytidylyltransferase (EC 2.7.7.41). Genes: cdsA-1 (PSPTO_1539, Q886N8)
  a 1,2-diacyl-sn-glycero-3-phosphate + CTP + H(+) = a CDP-1,2-diacyl-sn-glycerol + diphosphate [RHEA:16229]
